GDP-alpha-D-mannose biosynthesis in Venturia effusa

Class: Nucleotide-sugar biosynthesis. Proteins placed by automatic annotation (unreviewed entries).

Sub-pathway: alpha-D-mannose 1-phosphate from D-fructose 6-phosphate
Step 1 of 2: mannose-6-phosphate isomerase (EC 5.3.1.8). Genes: FKW77_006444 (A0A517LDX3), PMI1 (FKW77_008293, A0A517LKP1)
  D-mannose 6-phosphate = D-fructose 6-phosphate [RHEA:12356]
Step 2 of 2: phosphomannomutase (EC 5.4.2.8). Genes: PMM1 (FKW77_000460, A0A517KVN3)
  alpha-D-mannose 1-phosphate = D-mannose 6-phosphate [RHEA:11140]

Sub-pathway: GDP-alpha-D-mannose from alpha-D-mannose 1-phosphate (GTP route)
Step 1 of 1: mannose-1-phosphate guanylyltransferase (EC 2.7.7.13). Genes: MPG1 (FKW77_005581, A0A517LH92)
  alpha-D-mannose 1-phosphate + GTP + H(+) = GDP-alpha-D-mannose + diphosphate [RHEA:15229]
